A KEGG organism pathway
Organism: Sphingobacterium multivorum (Prokaryotes > Bacteria > Bacteroidota > Sphingobacterium)
Projected from a reference pathway through KEGG orthologs, so not all of it need apply to this organism.

## Reaction sequence 1
Step 1: Pyruvate + Thiamin diphosphate => 2-(alpha-Hydroxyethyl)thiamine diphosphate. Pyruvate + Thiamin diphosphate <=> 2-(alpha-Hydroxyethyl)thiamine diphosphate + CO2 (R00014, EC 1.2.4.1). Catalysed by pyruvate dehydrogenase E1 component subunit alpha: pdhA (I6J00_19370); pyruvate dehydrogenase E1 component subunit beta: I6J00_16795.
Step 2: 2-(alpha-Hydroxyethyl)thiamine diphosphate + Enzyme N6-(lipoyl)lysine <=> [Dihydrolipoyllysine-residue acetyltransferase] S-acetyldihydrolipoyllysine + Thiamin diphosphate (R03270, EC 1.2.4.1). Catalysed by pyruvate dehydrogenase E1 component subunit alpha: pdhA; pyruvate dehydrogenase E1 component subunit beta: I6J00_16795.
Step 3: [Dihydrolipoyllysine-residue acetyltransferase] S-acetyldihydrolipoyllysine => Acetyl-CoA + Enzyme N6-(dihydrolipoyl)lysine. Acetyl-CoA + Enzyme N6-(dihydrolipoyl)lysine <=> CoA + [Dihydrolipoyllysine-residue acetyltransferase] S-acetyldihydrolipoyllysine (R02569, EC 2.3.1.12). Catalysed by pyruvate dehydrogenase E2 component (dihydrolipoyllysine-residue acetyltransferase): I6J00_19375.
* Alternative to steps 1-3: Pyruvate => Acetyl-CoA. Pyruvate + CoA + NAD+ <=> Acetyl-CoA + CO2 + NADH + H+ (R00209, EC 1.2.1.104). Catalysed by pyruvate dehydrogenase E1 component subunit alpha: pdhA; pyruvate dehydrogenase E1 component subunit beta: I6J00_16795; dihydrolipoyl dehydrogenase: lpdA (I6J00_10910), lpdA (I6J00_20885), lpdA (I6J00_20900); pyruvate dehydrogenase E2 component (dihydrolipoyllysine-residue acetyltransferase): I6J00_19375.
Step 4: Enzyme N6-(dihydrolipoyl)lysine <=> Enzyme N6-(lipoyl)lysine. Enzyme N6-(dihydrolipoyl)lysine + NAD+ <=> Enzyme N6-(lipoyl)lysine + NADH + H+ (R07618, EC 1.8.1.4). Catalysed by dihydrolipoyl dehydrogenase: lpdA.

## Reaction sequence 2
Step 1: Octanoyl-[acp] => [Lipoyl-carrier protein E2]-N6-octanoyl-L-lysine. Octanoyl-[acp] + Lipoyl-carrier protein E2 <=> [Lipoyl-carrier protein E2]-N6-octanoyl-L-lysine + Acyl-carrier protein (R12427, EC 2.3.1.181). Catalysed by lipoyl(octanoyl) transferase: lipB (I6J00_15055).
Step 2: [Lipoyl-carrier protein E2]-N6-octanoyl-L-lysine => Enzyme N6-(dihydrolipoyl)lysine. [Lipoyl-carrier protein E2]-N6-octanoyl-L-lysine + [Fe-S] cluster scaffold protein carrying a [4Fe-4S]2+ cluster + 2 S-Adenosyl-L-methionine + 2 Reduced [2Fe-2S] ferredoxin + 8 H+ <=> Enzyme N6-(dihydrolipoyl)lysine + [Fe-S] cluster scaffold protein + 2 Hydrogen sulfide + 4 Fe2+ + 2 L-Methionine + 2 5'-Deoxyadenosine + 2 Oxidized [2Fe-2S] ferredoxin (R12423, EC 2.8.1.8). Catalysed by lipoyl synthase: lipA (I6J00_20025).
Step 3: From the substrate of step 1: Octanoyl-[acp] => [Glycine cleavage system H]-N6-octanoyl-L-lysine. Octanoyl-[acp] + Glycine cleavage system H <=> [Glycine cleavage system H]-N6-octanoyl-L-lysine + Acyl-carrier protein (R12428, EC 2.3.1.181). Catalysed by lipoyl(octanoyl) transferase: lipB.
Step 4: [Glycine cleavage system H]-N6-octanoyl-L-lysine => Dihydrolipoylprotein. [Glycine cleavage system H]-N6-octanoyl-L-lysine + [Fe-S] cluster scaffold protein carrying a [4Fe-4S]2+ cluster + 2 S-Adenosyl-L-methionine + 2 Reduced [2Fe-2S] ferredoxin + 8 H+ <=> Dihydrolipoylprotein + [Fe-S] cluster scaffold protein + 2 Hydrogen sulfide + 4 Fe2+ + 2 L-Methionine + 2 5'-Deoxyadenosine + 2 Oxidized [2Fe-2S] ferredoxin (R12424, EC 2.8.1.8). Catalysed by lipoyl synthase: lipA.

## Reaction sequence 3
Step 1: Glycine + Lipoylprotein <=> [Protein]-S8-aminomethyldihydrolipoyllysine + CO2 (R03425, EC 1.4.4.2). Catalysed by glycine cleavage system P protein (glycine dehydrogenase): gcvP (I6J00_17175).
Step 2: [Protein]-S8-aminomethyldihydrolipoyllysine + Tetrahydrofolate <=> Dihydrolipoylprotein + 5,10-Methylenetetrahydrofolate + Ammonia (R04125, EC 2.1.2.10). Catalysed by glycine cleavage system T protein (aminomethyltransferase): gcvT (I6J00_17075).
Step 3: Dihydrolipoylprotein <=> Lipoylprotein. Dihydrolipoylprotein + NAD+ <=> Lipoylprotein + NADH + H+ (R03815, EC 1.8.1.4). Catalysed by dihydrolipoyl dehydrogenase: lpdA.
Step 4: From the substrate of step 2: Glycine + Tetrahydrofolate => Ammonia + 5,10-Methylenetetrahydrofolate. Glycine + Tetrahydrofolate + NAD+ <=> 5,10-Methylenetetrahydrofolate + Ammonia + CO2 + NADH + H+ (R01221, EC 1.4.1.27). Catalysed by glycine cleavage system P protein (glycine dehydrogenase): gcvP; dihydrolipoyl dehydrogenase: lpdA; glycine cleavage system T protein (aminomethyltransferase): gcvT; glycine cleavage system H protein: gcvH (I6J00_16805).

## Further reactions
* 2-Oxoglutarate + Thiamin diphosphate => 3-Carboxy-1-hydroxypropyl-ThPP. 2-Oxoglutarate + Thiamin diphosphate <=> 3-Carboxy-1-hydroxypropyl-ThPP + CO2 (R00621, EC 1.2.4.2). Catalysed by 2-oxoglutarate dehydrogenase E1 component: I6J00_12625.
* 3-Carboxy-1-hydroxypropyl-ThPP + Enzyme N6-(lipoyl)lysine <=> [Dihydrolipoyllysine-residue succinyltransferase] S-succinyldihydrolipoyllysine + Thiamin diphosphate (R03316, EC 1.2.4.2). Catalysed by 2-oxoglutarate dehydrogenase E1 component: I6J00_12625.
* [Dihydrolipoyllysine-residue succinyltransferase] S-glutaryldihydrolipoyllysine => Enzyme N6-(dihydrolipoyl)lysine + Glutaryl-CoA. Glutaryl-CoA + Enzyme N6-(dihydrolipoyl)lysine <=> CoA + [Dihydrolipoyllysine-residue succinyltransferase] S-glutaryldihydrolipoyllysine (R02571, EC 2.3.1.61). Catalysed by 2-oxoglutarate dehydrogenase E2 component (dihydrolipoamide succinyltransferase): odhB (I6J00_12630), I6J00_22125.
* [Dihydrolipoyllysine-residue succinyltransferase] S-succinyldihydrolipoyllysine => Succinyl-CoA + Enzyme N6-(dihydrolipoyl)lysine. Succinyl-CoA + Enzyme N6-(dihydrolipoyl)lysine <=> CoA + [Dihydrolipoyllysine-residue succinyltransferase] S-succinyldihydrolipoyllysine (R02570, EC 2.3.1.61). Catalysed by 2-oxoglutarate dehydrogenase E2 component (dihydrolipoamide succinyltransferase): odhB, I6J00_22125.
* (R)-Lipoate => Lipoyl-AMP. ATP + (R)-Lipoate <=> Diphosphate + Lipoyl-AMP (R07770, EC 6.3.1.20). Catalysed by lipoate---protein ligase: I6J00_25545.
* Octanoic acid => [Lipoyl-carrier protein E2]-N6-octanoyl-L-lysine. ATP + Octanoic acid + Lipoyl-carrier protein E2 <=> [Lipoyl-carrier protein E2]-N6-octanoyl-L-lysine + AMP + Diphosphate (R12429, EC 6.3.1.20). Catalysed by lipoate---protein ligase: I6J00_25545.
* (R)-Lipoate => Lipoylprotein. ATP + (R)-Lipoate + Glycine cleavage system H <=> Lipoylprotein + AMP + Diphosphate (R12433, EC 6.3.1.20). Catalysed by lipoate---protein ligase: I6J00_25545.
* Dihydrolipoate => Dihydrolipoyl-AMP. ATP + Dihydrolipoate <=> Dihydrolipoyl-AMP + Diphosphate (R12434). Catalysed by lipoate---protein ligase: I6J00_25545.
* (R)-Lipoate => Enzyme N6-(lipoyl)lysine. ATP + (R)-Lipoate + Lipoyl-carrier protein E2 <=> Enzyme N6-(lipoyl)lysine + AMP + Diphosphate (R12449, EC 6.3.1.20). Catalysed by lipoate---protein ligase: I6J00_25545.

The pathway described above: Lipoic acid metabolism - Sphingobacterium multivorum
KEGG pathway smui00785
Class: Metabolism > Metabolism of cofactors and vitamins

## Modules complete in this genome
* Glycine cleavage system (M00621)
* Pyruvate oxidation, pyruvate => acetyl-CoA (M00307)
* Lipoic acid biosynthesis, plants and bacteria, octanoyl-ACP => dihydrolipoyl-E2/H (M00881)
